Chorismate biosynthesis in Flavobacterium arcticum

Class: Metabolic intermediate biosynthesis. Proteins placed by automatic annotation (unreviewed entries).

Sub-pathway: chorismate from D-erythrose 4-phosphate and phosphoenolpyruvate
Step 3 of 7: 3-dehydroquinate dehydratase (EC 4.2.1.10). Genes: aroQ (DVK85_13300, A0A345HEZ2)
  3-dehydroquinate = 3-dehydroshikimate + H2O [RHEA:21096]
Step 5 of 7: shikimate kinase (EC 2.7.1.71). Genes: aroK (DVK85_02055, A0A345H919)
  shikimate + ATP = 3-phosphoshikimate + ADP + H(+) [RHEA:13121]
Step 6 of 7: 3-phosphoshikimate 1-carboxyvinyltransferase (EC 2.5.1.19). Genes: aroA (DVK85_03200, A0A345H9M6)
  3-phosphoshikimate + phosphoenolpyruvate = 5-O-(1-carboxyvinyl)-3-phosphoshikimate + phosphate [RHEA:21256]
Step 7 of 7: chorismate synthase (EC 4.2.3.5). Genes: aroC (DVK85_10980, A0A345HDR4)
  5-O-(1-carboxyvinyl)-3-phosphoshikimate = chorismate + phosphate [RHEA:21020]
